CTP biosynthesis via de novo pathway in Klebsiella terrigena

Class: Pyrimidine metabolism. Proteins placed by automatic annotation (unreviewed entries).

Sub-pathway: UDP from UMP (UMPK route)
Step 1 of 1: UMP kinase (EC 2.7.4.22). Genes: pyrH (NCTC9997_05086, A0A1V2BLT0)
  UMP + ATP = UDP + ADP [RHEA:24400]

Sub-pathway: CTP from UDP
Step 2 of 2: CTP synthase (glutamine hydrolyzing) (EC 6.3.4.2). Genes: pyrG_2 (NCTC9997_03938, A0A7Z8ZBK3)
  UTP + L-glutamine + ATP + H2O = CTP + L-glutamate + ADP + phosphate + 2 H(+) [RHEA:26426]
Step 2 of 2: CTP synthase (glutamine hydrolyzing) (EC 6.3.4.2). Genes: pyrG_1 (NCTC9997_01396, A0A1V2BP85)
  UTP + L-glutamine + ATP + H2O = CTP + L-glutamate + ADP + phosphate + 2 H(+) [RHEA:26426]
  L-glutamine + H2O = L-glutamate + NH4(+) [RHEA:15889]
  UTP + NH4(+) + ATP = CTP + ADP + phosphate + 2 H(+) [RHEA:16597]
